Lipoprotein biosynthesis (N-acyl transfer) in Granulicella tundricola MP5ACTX9

Class: Protein modification. Proteins placed by automatic annotation (unreviewed entries).

Member: apolipoprotein N-acyltransferase (EC 2.3.1.269). Genes: lnt (AciX9_2156, E8X2H6), lnt (AciX9_2379, E8X4K6)
  N-terminal S-1,2-diacyl-sn-glyceryl-L-cysteinyl-[lipoprotein] + a glycerophospholipid = N-acyl-S-1,2-diacyl-sn-glyceryl-L-cysteinyl-[lipoprotein] + a 2-acyl-sn-glycero-3-phospholipid + H(+) [RHEA:48228]
